Organism: Polaribacter porphyrae. Proteins placed by automatic annotation (unreviewed entries).

Member: UDP-glucose--hexose-1-phosphate uridylyltransferase (EC 2.7.7.12). Genes: BTO18_09475 (A0A2S7WP64)
  alpha-D-galactose 1-phosphate + UDP-alpha-D-glucose = alpha-D-glucose 1-phosphate + UDP-alpha-D-galactose [RHEA:13989]
Member: UDP-glucose 4-epimerase (EC 5.1.3.2). Genes: BTO18_16720 (A0A2S7WTR3)
  UDP-alpha-D-glucose = UDP-alpha-D-galactose [RHEA:22168]

Pathway: galactose metabolism (carbohydrate metabolism) in Polaribacter porphyrae.
